L-lysine biosynthesis via DAP pathway in Nocardia panacis

Class: Amino-acid biosynthesis. Proteins placed by automatic annotation (unreviewed entries).

Sub-pathway: (S)-tetrahydrodipicolinate from L-aspartate
Step 1 of 4: aspartate kinase (EC 2.7.2.4). Genes: D5S18_06720 (A0A3A4KLV8)
  L-aspartate + ATP = 4-phospho-L-aspartate + ADP [RHEA:23776]
Step 2 of 4: aspartate-semialdehyde dehydrogenase (EC 1.2.1.11). Genes: asd (D5S18_06715, A0A3A4L5R5)
  L-aspartate 4-semialdehyde + phosphate + NADP(+) = 4-phospho-L-aspartate + NADPH + H(+) [RHEA:24284]
Step 3 of 4: 4-hydroxy-tetrahydrodipicolinate synthase (EC 4.3.3.7). Genes: dapA (D5S18_20910, A0A3A4KH87), dapA (D5S18_02450, A0A3A4KHY0), dapA (D5S18_14935, A0A3A4KJE7)
  L-aspartate 4-semialdehyde + pyruvate = (2S,4S)-4-hydroxy-2,3,4,5-tetrahydrodipicolinate + H2O + H(+) [RHEA:34171]
Step 4 of 4: 4-hydroxy-tetrahydrodipicolinate reductase (EC 1.17.1.8). Genes: dapB (D5S18_15005, A0A3A4KIS8)
  (S)-2,3,4,5-tetrahydrodipicolinate + NAD(+) + H2O = (2S,4S)-4-hydroxy-2,3,4,5-tetrahydrodipicolinate + NADH + H(+) [RHEA:35323]
  (S)-2,3,4,5-tetrahydrodipicolinate + NADP(+) + H2O = (2S,4S)-4-hydroxy-2,3,4,5-tetrahydrodipicolinate + NADPH + H(+) [RHEA:35331]

Sub-pathway: LL-2,6-diaminopimelate from (S)-tetrahydrodipicolinate (succinylase route)
Step 1 of 3: 2,3,4,5-tetrahydropyridine-2,6-dicarboxylate N-succinyltransferase (EC 2.3.1.117). Genes: dapD (D5S18_22225, A0A3A4JZP3)
  (S)-2,3,4,5-tetrahydrodipicolinate + succinyl-CoA + H2O = (S)-2-succinylamino-6-oxoheptanedioate + CoA [RHEA:17325]

Sub-pathway: DL-2,6-diaminopimelate from LL-2,6-diaminopimelate
Step 1 of 1: diaminopimelate epimerase (EC 5.1.1.7). Genes: dapF (D5S18_14675, A0A3A4KJZ9)
  (2S,6S)-2,6-diaminopimelate = meso-2,6-diaminopimelate [RHEA:15393]

Sub-pathway: L-lysine from DL-2,6-diaminopimelate
Step 1 of 1: diaminopimelate decarboxylase (EC 4.1.1.20). Genes: lysA (D5S18_07595, A0A3A4K8E4), lysA (D5S18_24635, A0A3A4KE09)
  meso-2,6-diaminopimelate + H(+) = L-lysine + CO2 [RHEA:15101]
